Tricarboxylic acid cycle in Mangrovicoccus algicola

Class: Carbohydrate metabolism. Proteins placed by automatic annotation (unreviewed entries).

Sub-pathway: succinate from succinyl-CoA (ligase route)
Step 1 of 1: succinate--CoA ligase (ADP-forming) (EC 6.2.1.5); succinate--CoA ligase (GDP-forming) (EC 6.2.1.4). Genes: sucD (ICN82_00585, A0A8J6Z5I9)
  succinate + ATP + CoA = succinyl-CoA + ADP + phosphate [RHEA:17661]
  GTP + succinate + CoA = succinyl-CoA + GDP + phosphate [RHEA:22120]
Step 1 of 1: succinate--CoA ligase (ADP-forming) (EC 6.2.1.5); succinate--CoA ligase (GDP-forming) (EC 6.2.1.4); malate--CoA ligase (EC 6.2.1.9). Genes: sucC (ICN82_00575, A0A8J6YP32)
  succinate + ATP + CoA = succinyl-CoA + ADP + phosphate [RHEA:17661]
  GTP + succinate + CoA = succinyl-CoA + GDP + phosphate [RHEA:22120]
  (S)-malate + ATP + CoA = (S)-malyl-CoA + ADP + phosphate [RHEA:26193]

Sub-pathway: fumarate from succinate (eukaryal route)
Step 1 of 1: succinate dehydrogenase (EC 1.3.5.1). Genes: ICN82_00525 (A0A8J6YV81), ICN82_00515 (A0A8J6YVS7)
  a quinone + succinate = fumarate + a quinol [RHEA:40523]

Sub-pathway: (S)-malate from fumarate
Step 1 of 1: fumarate hydratase (EC 4.2.1.2). Genes: fumC (ICN82_12690, A0A8J7CI25)
  (S)-malate = fumarate + H2O [RHEA:12460]

Sub-pathway: oxaloacetate from (S)-malate (quinone route)
Step 1 of 1: malate dehydrogenase (quinone) (EC 1.1.5.4). Genes: mqo (ICN82_19825, A0A8J6YWG3), mqo (ICN82_03200, A0A8J6YWR0)
  (S)-malate + a quinone = a quinol + oxaloacetate [RHEA:46012]

Sub-pathway: isocitrate from oxaloacetate
Step 1 of 2: citrate synthase (unknown stereospecificity) (EC 2.3.3.16); citrate (Si)-synthase (EC 2.3.3.1). Genes: gltA (ICN82_13510, A0A8J6Z054)
  oxaloacetate + acetyl-CoA + H2O = citrate + CoA + H(+) [RHEA:16845]
Step 2 of 2: aconitate hydratase (EC 4.2.1.3); 2-methylisocitrate dehydratase (EC 4.2.1.99). Genes: acnA (ICN82_05570, A0A8J6YU14)
  citrate = D-threo-isocitrate [RHEA:10336]
  (2S,3R)-3-hydroxybutane-1,2,3-tricarboxylate = 2-methyl-cis-aconitate + H2O [RHEA:17941]
